LPS O-antigen biosynthesis in Pantoea deleyi

Class: Bacterial outer membrane biogenesis. Proteins placed by automatic annotation (unreviewed entries).

Member: dTDP-4-dehydrorhamnose reductase (EC 1.1.1.133). Genes: rfbD (FJW01_14945, A0A506Q2H9)
  dTDP-beta-L-rhamnose + NADP(+) = dTDP-4-dehydro-beta-L-rhamnose + NADPH + H(+) [RHEA:21796]
Member: UDP-N-acetylglucosamine--undecaprenyl-phosphate N-acetylglucosaminephosphotransferase (EC 2.7.8.33). Genes: wecA (FJW01_20505, A0A506PVA9)
  di-trans,octa-cis-undecaprenyl phosphate + UDP-N-acetyl-alpha-D-glucosamine = N-acetyl-alpha-D-glucosaminyl-di-trans,octa-cis-undecaprenyl diphosphate + UMP [RHEA:28090]
